Pentose phosphate pathway in Streptantibioticus cattleyicolor NRRL 8057 DSM 46488

Genome GCF_000237305.1 (Actinomycetota); 6 of 8 orthologous groups present.

- Zwf, Glucose-6-phosphate dehydrogenase (COG0364; EC 1.1.1.49): SCAT_RS13235 (WP_014141856.1, 508 aa)
- Pgl, 6-phosphogluconolactonase (COG0363; EC 3.1.1.31): SCAT_RS13245 (WP_014141858.1, 260 aa)
- Rpe, Ribulose-5-phosphate 3-epimerase (COG0036; EC 5.1.3.1): SCAT_RS33550 (WP_014146056.1, 228 aa)
- RpiB, Ribose 5-phosphate isomerase B (COG0698; EC 5.3.1.6): SCAT_RS16280 (WP_014142507.1, 162 aa), SCAT_RS26830 (WP_014144666.1, 148 aa)
- TktA, Transketolase (COG0021; EC 2.2.1.1): SCAT_RS13225 (WP_014141854.1, 692 aa)
- TalB, Transaldolase (COG0176; EC 2.2.1.2): SCAT_RS13230 (WP_014141855.1, 372 aa)
Not found in this genome: Gnd (COG0362), RpiA (COG0120)
